Arginine and proline metabolism in Microbulbifer mangrovi DD 13
Subsystem of EMBL GEMs Microbulbifer mangrovi DD 13, a genome-scale metabolic model of Microbulbifer mangrovi DD 13. It holds 29 reactions and 32 genes.
The model file names no subsystems; reactions are grouped by the subsystem or pathway that their identifiers have in BiGG, VMH, KEGG or MetaCyc, so a group may be only a fragment of its pathway.

reaction | equation | compartment | EC | gene rule | PMID
Acetylornithine deacetylase | N2-Acetyl-L-ornithine + H2O -> Acetate + Ornithine | cytosol | 3.5.1.16 | WP_078082964.1 | -
Ornithine carbamoyltransferase | Carbamoyl phosphate + Ornithine <-> L-Citrulline + H+ + Phosphate | cytosol | 2.1.3.3 | WP_078085448.1 | -
Argininosuccinate synthase | L-Aspartate + ATP + L-Citrulline -> AMP + N(omega)-(L-Arginino)succinate + H+ + Diphosphate | cytosol | 6.3.4.5 | WP_078085296.1 | -
Argininosuccinate lyase | N(omega)-(L-Arginino)succinate <-> L-Arginine + Fumarate | cytosol | 4.3.2.1 | WP_078084648.1 | -
Arginine decarboxylase | L-Arginine + H+ -> Agmatine + CO2 | cytosol | 4.1.1.19 | WP_078084723.1 or WP_078085236.1 | -
Agmatinase | Agmatine + H2O -> Putrescine + Urea | cytosol | 3.5.3.11 | WP_078085239.1 | -
Putrescine Transaminase | 2-Oxoglutarate + Putrescine -> 4-Aminobutanal + L-Glutamate | cytosol | 2.6.1.82 | - | -
Aminobutyraldehyde dehydrogenase | 4-Aminobutanal + H2O + NAD+ -> 4-Aminobutanoate + 2 H+ + NADH | cytosol | 1.2.1.3 | WP_078082661.1 or WP_078086106.1 | -
4-aminobutyrate transaminase | 4-Aminobutanoate + 2-Oxoglutarate -> L-Glutamate + Succinic semialdehyde | cytosol | 2.6.1.19 | WP_078085477.1 | -
N-acetylglutamate synthase | Acetyl-CoA + L-Glutamate -> N-Acetyl-L-glutamate + CoA + H+ | cytosol | 2.3.1.1 | WP_078085528.1 or WP_078085750.1 | -
Acetylglutamate kinase | N-Acetyl-L-glutamate + ATP -> N-Acetyl-L-glutamyl 5-phosphate + ADP | cytosol | 2.7.2.8 | WP_078082857.1 | -
N-acetyl-g-glutamyl-phosphate reductase | N-Acetyl-L-glutamate 5-semialdehyde + NADP+ + Phosphate <-> N-Acetyl-L-glutamyl 5-phosphate + H+ + NADPH | cytosol | 1.2.1.38 | WP_078083191.1 | -
Acetylornithine transaminase | N2-Acetyl-L-ornithine + 2-Oxoglutarate <-> N-Acetyl-L-glutamate 5-semialdehyde + L-Glutamate | cytosol | 2.6.1.11 | WP_078085477.1 | -
Glutamate 5-kinase | ATP + L-Glutamate -> ADP + L-Glutamate 5-phosphate | cytosol | 2.7.2.11 | WP_078083865.1 | -
Glutamate-5-semialdehyde dehydrogenase | L-Glutamate 5-phosphate + H+ + NADPH -> L-Glutamate 5-semialdehyde + NADP+ + Phosphate | cytosol | 1.2.1.41 | WP_078084345.1 | -
L-glutamate 5-semialdehyde dehydratase (spontaneous) | L-Glutamate 5-semialdehyde -> 1-Pyrroline-5-carboxylate + H+ + H2O | cytosol | - | none (spontaneous) | -
1-pyrroline-5-carboxylate dehydrogenase | 1-Pyrroline-5-carboxylate + 2 H2O + NAD+ -> L-Glutamate + H+ + NADH | cytosol | 1.5.1.12 | WP_078085812.1 | -
Pyrroline-5-carboxylate reductase | 1-Pyrroline-5-carboxylate + 2 H+ + NADPH -> NADP+ + L-Proline | cytosol | 1.5.1.2 | WP_078082706.1 | -
Proline dehydrogenase | FAD + L-Proline -> 1-Pyrroline-5-carboxylate + FADH2 + H+ | cytosol | 1.5.99.8 | WP_078085812.1 | -
Succinate-semialdehyde dehydrogenase (NAD) | H2O + NAD+ + Succinic semialdehyde -> 2 H+ + NADH + Succinate | cytosol | 1.2.1.24 | WP_078083220.1 or WP_078085747.1 | -
Succinate-semialdehyde dehydrogenase (NADP) | H2O + NADP+ + Succinic semialdehyde -> 2 H+ + NADPH + Succinate | cytosol | 1.2.1.79 | WP_078082698.1 or WP_078083220.1 or WP_078085747.1 | -
L Arginine pyruvate transaminase | L-Arginine + Pyruvate <-> L-Alanine + 2-Oxoarginine | cytosol | 2.6.1.84 | WP_078084470.1 | -
Oxoarginine decarboxylase | H+ + 2-Oxoarginine -> CO2 + 4-Guanidinobutanal | cytosol | 4.1.1.75 | WP_078082862.1 | -
4 Guanidinobutanoate | H2O + NAD+ + 4-Guanidinobutanal -> 2 H+ + NADH + 4 Guanidinobutanoate | cytosol | 1.2.1.54 | WP_078083677.1 | -
4-Guanidinobutanoate amidinohydrolase | H2O + 4 Guanidinobutanoate -> 4-Aminobutanoate + Urea | cytosol | 3.5.3.7 | - | -
Ornithine cyclodeaminase | Ornithine -> Ammonium + L-Proline | cytosol | 4.3.1.12 | WP_078084796.1 | -
Ornithine Decarboxylase | H+ + Ornithine -> CO2 + Putrescine | cytosol | 4.1.1.17 | WP_078084723.1 | -
Aminopeptidase (pro-gly) | H2O + L-Prolinylglycine -> Glycine + L-Proline | cytosol | - | WP_078083077.1 or WP_078083585.1 or WP_078083632.1 or WP_078085956.1 | -
Carbamoyl-phosphate synthase (glutamine-hydrolysing) | 2 ATP + L-Glutamine + H2O + Bicarbonate -> 2 ADP + Carbamoyl phosphate + L-Glutamate + 2 H+ + Phosphate | cytosol | 6.3.5.5 | WP_078084568.1 or WP_078084633.1 or WP_078084634.1 or (WP_078084633.1 and WP_078084634.1) | -